MapMan bin: Chromatin organisation > post-translational histone modification > histone phosphorylation > protein kinase (Haspin)
Species: Physcomitrium patens
Database: MapMan bin assignment (PLAZA 5.0)
Identifier: 12.3.5.3
Parent bin: Chromatin organisation > post-translational histone modification > histone phosphorylation

Genes assigned to this bin (1):
- LOC112282065 (uncharacterized LOC112282065)
